# RNA processing > pre-mRNA splicing > U2-type-intron-specific major spliceosome > U1 small nuclear ribonucleoprotein particle (snRNP) > protein factor (U1-70K)

Organism: Triticum dicoccoides
Source: MapMan bin assignment (PLAZA 5.0)

Genes assigned to this bin (4):
- LOC119271283 (U1 small nuclear ribonucleoprotein 70 kDa-like)
- LOC119330356 (U1 small nuclear ribonucleoprotein 70 kDa-like)
- LOC119368829 (U1 small nuclear ribonucleoprotein 70 kDa-like)
- TRIDC1BG033960

Identifier: 16.2.1.1.1
Parent bin: RNA processing > pre-mRNA splicing > U2-type-intron-specific major spliceosome > U1 small nuclear ribonucleoprotein particle (snRNP)
